Organism: Citrus clementina
Source: PlantRegMap (part 2 of 3)
Method: promoter scan with the factor's binding motif, no further support

Genes with the motif in their promoter, continued:
Ciclev10011350m.g, Ciclev10011367m.g, Ciclev10011383m.g, Ciclev10011405m.g, Ciclev10011410m.g, Ciclev10011430m.g, Ciclev10011437m.g, Ciclev10011455m.g, Ciclev10011482m.g, Ciclev10011486m.g, Ciclev10011487m.g, Ciclev10011510m.g, Ciclev10011513m.g, Ciclev10011536m.g, Ciclev10011545m.g, Ciclev10011554m.g, Ciclev10011561m.g, Ciclev10011576m.g, Ciclev10011592m.g, Ciclev10011597m.g, Ciclev10011609m.g, Ciclev10011622m.g, Ciclev10011627m.g, Ciclev10011643m.g, Ciclev10011645m.g,
Ciclev10011653m.g, Ciclev10011660m.g, Ciclev10011663m.g, Ciclev10011664m.g, Ciclev10011666m.g, Ciclev10011670m.g, Ciclev10011677m.g, Ciclev10011689m.g, Ciclev10011703m.g, Ciclev10011707m.g, Ciclev10011709m.g, Ciclev10011720m.g, Ciclev10011723m.g, Ciclev10011730m.g, Ciclev10011731m.g, Ciclev10011736m.g, Ciclev10011740m.g, Ciclev10011748m.g, Ciclev10011781m.g, Ciclev10011810m.g, Ciclev10011841m.g, Ciclev10011843m.g, Ciclev10011848m.g, Ciclev10011853m.g, Ciclev10011854m.g,
Ciclev10011860m.g, Ciclev10011877m.g, Ciclev10011878m.g, Ciclev10011895m.g, Ciclev10011909m.g, Ciclev10011931m.g, Ciclev10011935m.g, Ciclev10011937m.g, Ciclev10011953m.g, Ciclev10011989m.g, Ciclev10011997m.g, Ciclev10012014m.g, Ciclev10012022m.g, Ciclev10012029m.g, Ciclev10012033m.g, Ciclev10012045m.g, Ciclev10012047m.g, Ciclev10012049m.g, Ciclev10012050m.g, Ciclev10012077m.g, Ciclev10012082m.g, Ciclev10012084m.g, Ciclev10012089m.g, Ciclev10012092m.g, Ciclev10012093m.g,
Ciclev10012094m.g, Ciclev10012107m.g, Ciclev10012116m.g, Ciclev10012135m.g, Ciclev10012137m.g, Ciclev10012146m.g, Ciclev10012148m.g, Ciclev10012154m.g, Ciclev10012160m.g, Ciclev10012173m.g, Ciclev10012194m.g, Ciclev10012210m.g, Ciclev10012217m.g, Ciclev10012223m.g, Ciclev10012224m.g, Ciclev10012243m.g, Ciclev10012262m.g, Ciclev10012277m.g, Ciclev10012288m.g, Ciclev10012305m.g, Ciclev10012319m.g, Ciclev10012329m.g, Ciclev10012337m.g, Ciclev10012347m.g, Ciclev10012366m.g,
Ciclev10012381m.g, Ciclev10012405m.g, Ciclev10012426m.g, Ciclev10012434m.g, Ciclev10012457m.g, Ciclev10012479m.g, Ciclev10012485m.g, Ciclev10012502m.g, Ciclev10012508m.g, Ciclev10012515m.g, Ciclev10012518m.g, Ciclev10012536m.g, Ciclev10012548m.g, Ciclev10012557m.g, Ciclev10012558m.g, Ciclev10012561m.g, Ciclev10012580m.g, Ciclev10012602m.g, Ciclev10012617m.g, Ciclev10012626m.g, Ciclev10012632m.g, Ciclev10012636m.g, Ciclev10012648m.g, Ciclev10012659m.g, Ciclev10012667m.g,
Ciclev10012668m.g, Ciclev10012698m.g, Ciclev10012699m.g, Ciclev10012704m.g, Ciclev10012707m.g, Ciclev10012720m.g, Ciclev10012723m.g, Ciclev10012730m.g, Ciclev10012732m.g, Ciclev10012739m.g, Ciclev10012753m.g, Ciclev10012756m.g, Ciclev10012779m.g, Ciclev10012786m.g, Ciclev10012800m.g, Ciclev10012805m.g, Ciclev10012810m.g, Ciclev10012857m.g, Ciclev10012858m.g, Ciclev10012868m.g, Ciclev10012880m.g, Ciclev10012901m.g, Ciclev10012903m.g, Ciclev10012904m.g, Ciclev10012938m.g,
Ciclev10012950m.g, Ciclev10012953m.g, Ciclev10012958m.g, Ciclev10012959m.g, Ciclev10012974m.g, Ciclev10012981m.g, Ciclev10012986m.g, Ciclev10012993m.g, Ciclev10013007m.g, Ciclev10013010m.g, Ciclev10013015m.g, Ciclev10013030m.g, Ciclev10013038m.g, Ciclev10013048m.g, Ciclev10013051m.g, Ciclev10013072m.g, Ciclev10013077m.g, Ciclev10013090m.g, Ciclev10013109m.g, Ciclev10013114m.g, Ciclev10013118m.g, Ciclev10013126m.g, Ciclev10013129m.g, Ciclev10013130m.g, Ciclev10013155m.g,
Ciclev10013161m.g, Ciclev10013162m.g, Ciclev10013164m.g, Ciclev10013190m.g, Ciclev10013196m.g, Ciclev10013199m.g, Ciclev10013205m.g, Ciclev10013206m.g, Ciclev10013222m.g, Ciclev10013225m.g, Ciclev10013231m.g, Ciclev10013238m.g, Ciclev10013245m.g, Ciclev10013256m.g, Ciclev10013263m.g, Ciclev10013268m.g, Ciclev10013292m.g, Ciclev10013293m.g, Ciclev10013301m.g, Ciclev10013307m.g, Ciclev10013322m.g, Ciclev10013325m.g, Ciclev10013345m.g, Ciclev10013349m.g, Ciclev10013358m.g,
Ciclev10013359m.g, Ciclev10013380m.g, Ciclev10013383m.g, Ciclev10013390m.g, Ciclev10013394m.g, Ciclev10013401m.g, Ciclev10013431m.g, Ciclev10013447m.g, Ciclev10013448m.g, Ciclev10013477m.g, Ciclev10013480m.g, Ciclev10013483m.g, Ciclev10013494m.g, Ciclev10013507m.g, Ciclev10013514m.g, Ciclev10013517m.g, Ciclev10013518m.g, Ciclev10013520m.g, Ciclev10013546m.g, Ciclev10013548m.g, Ciclev10013568m.g, Ciclev10013576m.g, Ciclev10013579m.g, Ciclev10013598m.g, Ciclev10013605m.g,
Ciclev10013613m.g, Ciclev10013614m.g, Ciclev10013625m.g, Ciclev10013650m.g, Ciclev10013655m.g, Ciclev10013666m.g, Ciclev10013685m.g, Ciclev10013687m.g, Ciclev10013691m.g, Ciclev10013708m.g, Ciclev10013711m.g, Ciclev10013723m.g, Ciclev10013731m.g, Ciclev10013733m.g, Ciclev10013735m.g, Ciclev10013741m.g, Ciclev10013745m.g, Ciclev10013759m.g, Ciclev10013761m.g, Ciclev10013771m.g, Ciclev10013773m.g, Ciclev10013782m.g, Ciclev10013792m.g, Ciclev10013805m.g, Ciclev10013815m.g,
Ciclev10013835m.g, Ciclev10013847m.g, Ciclev10013859m.g, Ciclev10013879m.g, Ciclev10013907m.g, Ciclev10013926m.g, Ciclev10013928m.g, Ciclev10013931m.g, Ciclev10013937m.g, Ciclev10013941m.g, Ciclev10013942m.g, Ciclev10013945m.g, Ciclev10013954m.g, Ciclev10013981m.g, Ciclev10013993m.g, Ciclev10013995m.g, Ciclev10014003m.g, Ciclev10014010m.g, Ciclev10014011m.g, Ciclev10014023m.g, Ciclev10014026m.g, Ciclev10014035m.g, Ciclev10014049m.g, Ciclev10014054m.g, Ciclev10014062m.g,
Ciclev10014065m.g, Ciclev10014085m.g, Ciclev10014086m.g, Ciclev10014092m.g, Ciclev10014100m.g, Ciclev10014113m.g, Ciclev10014114m.g, Ciclev10014120m.g, Ciclev10014122m.g, Ciclev10014125m.g, Ciclev10014137m.g, Ciclev10014139m.g, Ciclev10014141m.g, Ciclev10014154m.g, Ciclev10014164m.g, Ciclev10014169m.g, Ciclev10014172m.g, Ciclev10014180m.g, Ciclev10014182m.g, Ciclev10014187m.g, Ciclev10014207m.g, Ciclev10014208m.g, Ciclev10014215m.g, Ciclev10014222m.g, Ciclev10014224m.g,
Ciclev10014235m.g, Ciclev10014237m.g, Ciclev10014243m.g, Ciclev10014244m.g, Ciclev10014280m.g, Ciclev10014281m.g, Ciclev10014296m.g, Ciclev10014310m.g, Ciclev10014322m.g, Ciclev10014324m.g, Ciclev10014327m.g, Ciclev10014329m.g, Ciclev10014330m.g, Ciclev10014333m.g, Ciclev10014347m.g, Ciclev10014351m.g, Ciclev10014373m.g, Ciclev10014374m.g, Ciclev10014391m.g, Ciclev10014393m.g, Ciclev10014399m.g, Ciclev10014402m.g, Ciclev10014404m.g, Ciclev10014407m.g, Ciclev10014411m.g,
Ciclev10014424m.g, Ciclev10014430m.g, Ciclev10014449m.g, Ciclev10014453m.g, Ciclev10014464m.g, Ciclev10014483m.g, Ciclev10014496m.g, Ciclev10014502m.g, Ciclev10014524m.g, Ciclev10014532m.g, Ciclev10014538m.g, Ciclev10014575m.g, Ciclev10014576m.g, Ciclev10014582m.g, Ciclev10014587m.g, Ciclev10014589m.g, Ciclev10014606m.g, Ciclev10014608m.g, Ciclev10014617m.g, Ciclev10014625m.g, Ciclev10014631m.g, Ciclev10014634m.g, Ciclev10014635m.g, Ciclev10014642m.g, Ciclev10014658m.g,
Ciclev10014662m.g, Ciclev10014665m.g, Ciclev10014696m.g, Ciclev10014703m.g, Ciclev10014715m.g, Ciclev10014719m.g, Ciclev10014731m.g, Ciclev10014733m.g, Ciclev10014745m.g, Ciclev10014748m.g, Ciclev10014750m.g, Ciclev10014762m.g, Ciclev10014775m.g, Ciclev10014776m.g, Ciclev10014778m.g, Ciclev10014794m.g, Ciclev10014820m.g, Ciclev10014823m.g, Ciclev10014841m.g, Ciclev10014842m.g, Ciclev10014854m.g, Ciclev10014856m.g, Ciclev10014880m.g, Ciclev10014884m.g, Ciclev10014890m.g,
Ciclev10014896m.g, Ciclev10014898m.g, Ciclev10014921m.g, Ciclev10014930m.g, Ciclev10014947m.g, Ciclev10014963m.g, Ciclev10014971m.g, Ciclev10014980m.g, Ciclev10014995m.g, Ciclev10015010m.g, Ciclev10015025m.g, Ciclev10015028m.g, Ciclev10015039m.g, Ciclev10015051m.g, Ciclev10015055m.g, Ciclev10015058m.g, Ciclev10015069m.g, Ciclev10015082m.g, Ciclev10015084m.g, Ciclev10015086m.g, Ciclev10015089m.g, Ciclev10015096m.g, Ciclev10015104m.g, Ciclev10015105m.g, Ciclev10015111m.g,
Ciclev10015116m.g, Ciclev10015123m.g, Ciclev10015133m.g, Ciclev10015137m.g, Ciclev10015151m.g, Ciclev10015169m.g, Ciclev10015207m.g, Ciclev10015208m.g, Ciclev10015212m.g, Ciclev10015223m.g, Ciclev10015229m.g, Ciclev10015246m.g, Ciclev10015247m.g, Ciclev10015251m.g, Ciclev10015280m.g, Ciclev10015281m.g, Ciclev10015290m.g, Ciclev10015299m.g, Ciclev10015317m.g, Ciclev10015331m.g, Ciclev10015332m.g, Ciclev10015336m.g, Ciclev10015346m.g, Ciclev10015364m.g, Ciclev10015371m.g,
Ciclev10015378m.g, Ciclev10015386m.g, Ciclev10015417m.g, Ciclev10015435m.g, Ciclev10015437m.g, Ciclev10015451m.g, Ciclev10015468m.g, Ciclev10015473m.g, Ciclev10015474m.g, Ciclev10015476m.g, Ciclev10015481m.g, Ciclev10015505m.g, Ciclev10015508m.g, Ciclev10015515m.g, Ciclev10015548m.g, Ciclev10015549m.g, Ciclev10015565m.g, Ciclev10015567m.g, Ciclev10015577m.g, Ciclev10015592m.g, Ciclev10015608m.g, Ciclev10015628m.g, Ciclev10015649m.g, Ciclev10015674m.g, Ciclev10015679m.g,
Ciclev10015681m.g, Ciclev10015684m.g, Ciclev10015689m.g, Ciclev10015691m.g, Ciclev10015714m.g, Ciclev10015737m.g, Ciclev10015746m.g, Ciclev10015760m.g, Ciclev10015763m.g, Ciclev10015789m.g, Ciclev10015810m.g, Ciclev10015814m.g, Ciclev10015817m.g, Ciclev10015826m.g, Ciclev10015828m.g, Ciclev10015841m.g, Ciclev10015851m.g, Ciclev10015896m.g, Ciclev10015898m.g, Ciclev10015906m.g, Ciclev10015916m.g, Ciclev10015933m.g, Ciclev10015936m.g, Ciclev10015947m.g, Ciclev10015960m.g,
Ciclev10015966m.g, Ciclev10016010m.g, Ciclev10016019m.g, Ciclev10016050m.g, Ciclev10016057m.g, Ciclev10016060m.g, Ciclev10016061m.g, Ciclev10016071m.g, Ciclev10016080m.g, Ciclev10016084m.g, Ciclev10016085m.g, Ciclev10016092m.g, Ciclev10016102m.g, Ciclev10016105m.g, Ciclev10016114m.g, Ciclev10016118m.g, Ciclev10016122m.g, Ciclev10016126m.g, Ciclev10016162m.g, Ciclev10016176m.g, Ciclev10016179m.g, Ciclev10016201m.g, Ciclev10016210m.g, Ciclev10016218m.g, Ciclev10016257m.g,
Ciclev10016259m.g, Ciclev10016269m.g, Ciclev10016270m.g, Ciclev10016279m.g, Ciclev10016309m.g, Ciclev10016322m.g, Ciclev10016323m.g, Ciclev10016328m.g, Ciclev10016334m.g, Ciclev10016345m.g, Ciclev10016354m.g, Ciclev10016375m.g, Ciclev10016381m.g, Ciclev10016393m.g, Ciclev10016417m.g, Ciclev10016428m.g, Ciclev10016450m.g, Ciclev10016457m.g, Ciclev10016463m.g, Ciclev10016485m.g, Ciclev10016502m.g, Ciclev10016513m.g, Ciclev10016515m.g, Ciclev10016520m.g, Ciclev10016529m.g,
Ciclev10016556m.g, Ciclev10016580m.g, Ciclev10016592m.g, Ciclev10016599m.g, Ciclev10016601m.g, Ciclev10016618m.g, Ciclev10016625m.g, Ciclev10016629m.g, Ciclev10016662m.g, Ciclev10016666m.g, Ciclev10016668m.g, Ciclev10016674m.g, Ciclev10016691m.g, Ciclev10016703m.g, Ciclev10016732m.g, Ciclev10016752m.g, Ciclev10016768m.g, Ciclev10016771m.g, Ciclev10016788m.g, Ciclev10016789m.g, Ciclev10016806m.g, Ciclev10016821m.g, Ciclev10016832m.g, Ciclev10016841m.g, Ciclev10016842m.g,
Ciclev10016867m.g, Ciclev10016881m.g, Ciclev10016899m.g, Ciclev10016906m.g, Ciclev10016938m.g, Ciclev10016959m.g, Ciclev10016966m.g, Ciclev10016973m.g, Ciclev10016976m.g, Ciclev10016979m.g, Ciclev10016980m.g, Ciclev10016983m.g, Ciclev10016988m.g, Ciclev10016989m.g, Ciclev10016997m.g, Ciclev10017002m.g, Ciclev10017033m.g, Ciclev10017035m.g, Ciclev10017051m.g, Ciclev10017066m.g, Ciclev10017067m.g, Ciclev10017068m.g, Ciclev10017076m.g, Ciclev10017089m.g, Ciclev10017106m.g,
Ciclev10017128m.g, Ciclev10017157m.g, Ciclev10017172m.g, Ciclev10017174m.g, Ciclev10017185m.g, Ciclev10017188m.g, Ciclev10017190m.g, Ciclev10017211m.g, Ciclev10017225m.g, Ciclev10017226m.g, Ciclev10017233m.g, Ciclev10017239m.g, Ciclev10017240m.g, Ciclev10017241m.g, Ciclev10017246m.g, Ciclev10017251m.g, Ciclev10017272m.g, Ciclev10017274m.g, Ciclev10017308m.g, Ciclev10017319m.g, Ciclev10017330m.g, Ciclev10017337m.g, Ciclev10017341m.g, Ciclev10017346m.g, Ciclev10017361m.g,
Ciclev10017364m.g, Ciclev10017370m.g, Ciclev10017375m.g, Ciclev10017380m.g, Ciclev10017390m.g, Ciclev10017392m.g, Ciclev10017393m.g, Ciclev10017397m.g, Ciclev10017410m.g, Ciclev10017418m.g, Ciclev10017419m.g, Ciclev10017440m.g, Ciclev10017449m.g, Ciclev10017450m.g, Ciclev10017452m.g, Ciclev10017455m.g, Ciclev10017456m.g, Ciclev10017460m.g, Ciclev10017467m.g, Ciclev10017470m.g, Ciclev10017479m.g, Ciclev10017481m.g, Ciclev10017482m.g, Ciclev10017490m.g, Ciclev10017510m.g,
Ciclev10017517m.g, Ciclev10017529m.g, Ciclev10017531m.g, Ciclev10017536m.g, Ciclev10017537m.g, Ciclev10017544m.g, Ciclev10017556m.g, Ciclev10017581m.g, Ciclev10017583m.g, Ciclev10017589m.g, Ciclev10017592m.g, Ciclev10017617m.g, Ciclev10017620m.g, Ciclev10017624m.g, Ciclev10017627m.g, Ciclev10017632m.g, Ciclev10017640m.g, Ciclev10017657m.g, Ciclev10017660m.g, Ciclev10017674m.g, Ciclev10017676m.g, Ciclev10017678m.g, Ciclev10017686m.g, Ciclev10017698m.g, Ciclev10017699m.g,
Ciclev10017712m.g, Ciclev10017714m.g, Ciclev10017723m.g, Ciclev10017728m.g, Ciclev10017754m.g, Ciclev10017763m.g, Ciclev10017793m.g, Ciclev10017804m.g, Ciclev10017807m.g, Ciclev10017817m.g, Ciclev10017846m.g, Ciclev10017864m.g, Ciclev10017881m.g, Ciclev10017882m.g, Ciclev10017886m.g, Ciclev10017888m.g, Ciclev10017896m.g, Ciclev10017897m.g, Ciclev10017913m.g, Ciclev10017915m.g, Ciclev10017916m.g, Ciclev10017937m.g, Ciclev10017938m.g, Ciclev10017945m.g, Ciclev10017952m.g,
Ciclev10017959m.g, Ciclev10017985m.g, Ciclev10017988m.g, Ciclev10017991m.g, Ciclev10017992m.g, Ciclev10017996m.g, Ciclev10017997m.g, Ciclev10018013m.g, Ciclev10018015m.g, Ciclev10018022m.g, Ciclev10018023m.g, Ciclev10018028m.g, Ciclev10018033m.g, Ciclev10018075m.g, Ciclev10018079m.g, Ciclev10018083m.g, Ciclev10018085m.g, Ciclev10018086m.g, Ciclev10018094m.g, Ciclev10018112m.g, Ciclev10018121m.g, Ciclev10018126m.g, Ciclev10018131m.g, Ciclev10018147m.g, Ciclev10018148m.g,
Ciclev10018162m.g, Ciclev10018165m.g, Ciclev10018167m.g, Ciclev10018182m.g, Ciclev10018193m.g, Ciclev10018195m.g, Ciclev10018201m.g, Ciclev10018205m.g, Ciclev10018208m.g, Ciclev10018210m.g, Ciclev10018213m.g, Ciclev10018218m.g, Ciclev10018224m.g, Ciclev10018235m.g, Ciclev10018243m.g, Ciclev10018269m.g, Ciclev10018283m.g, Ciclev10018294m.g, Ciclev10018305m.g, Ciclev10018306m.g, Ciclev10018316m.g, Ciclev10018328m.g, Ciclev10018337m.g, Ciclev10018349m.g, Ciclev10018350m.g,
Ciclev10018362m.g, Ciclev10018382m.g, Ciclev10018391m.g, Ciclev10018398m.g, Ciclev10018407m.g, Ciclev10018441m.g, Ciclev10018443m.g, Ciclev10018452m.g, Ciclev10018469m.g, Ciclev10018471m.g, Ciclev10018473m.g, Ciclev10018474m.g, Ciclev10018480m.g, Ciclev10018486m.g, Ciclev10018488m.g, Ciclev10018493m.g, Ciclev10018499m.g, Ciclev10018514m.g, Ciclev10018523m.g, Ciclev10018524m.g, Ciclev10018547m.g, Ciclev10018552m.g, Ciclev10018556m.g, Ciclev10018557m.g, Ciclev10018581m.g,
Ciclev10018590m.g, Ciclev10018592m.g, Ciclev10018593m.g, Ciclev10018596m.g, Ciclev10018602m.g, Ciclev10018609m.g, Ciclev10018612m.g, Ciclev10018617m.g, Ciclev10018621m.g, Ciclev10018627m.g, Ciclev10018637m.g, Ciclev10018651m.g, Ciclev10018660m.g, Ciclev10018667m.g, Ciclev10018680m.g, Ciclev10018690m.g, Ciclev10018701m.g, Ciclev10018706m.g, Ciclev10018708m.g, Ciclev10018719m.g, Ciclev10018720m.g, Ciclev10018726m.g, Ciclev10018739m.g, Ciclev10018740m.g, Ciclev10018741m.g,
Ciclev10018742m.g, Ciclev10018744m.g, Ciclev10018750m.g, Ciclev10018760m.g, Ciclev10018775m.g, Ciclev10018783m.g, Ciclev10018792m.g, Ciclev10018801m.g, Ciclev10018812m.g, Ciclev10018816m.g, Ciclev10018827m.g, Ciclev10018832m.g, Ciclev10018843m.g, Ciclev10018862m.g, Ciclev10018875m.g, Ciclev10018883m.g, Ciclev10018903m.g, Ciclev10018904m.g, Ciclev10018910m.g, Ciclev10018914m.g, Ciclev10018923m.g, Ciclev10018927m.g, Ciclev10018935m.g, Ciclev10018938m.g, Ciclev10018951m.g,
Ciclev10018964m.g, Ciclev10018972m.g, Ciclev10019010m.g, Ciclev10019014m.g, Ciclev10019037m.g, Ciclev10019041m.g, Ciclev10019048m.g, Ciclev10019080m.g, Ciclev10019105m.g, Ciclev10019115m.g, Ciclev10019122m.g, Ciclev10019128m.g, Ciclev10019131m.g, Ciclev10019136m.g, Ciclev10019137m.g, Ciclev10019138m.g, Ciclev10019161m.g, Ciclev10019165m.g, Ciclev10019168m.g, Ciclev10019174m.g, Ciclev10019177m.g, Ciclev10019186m.g, Ciclev10019196m.g, Ciclev10019203m.g, Ciclev10019207m.g,
Ciclev10019211m.g, Ciclev10019212m.g, Ciclev10019221m.g, Ciclev10019229m.g, Ciclev10019292m.g, Ciclev10019314m.g, Ciclev10019319m.g, Ciclev10019330m.g, Ciclev10019334m.g, Ciclev10019343m.g, Ciclev10019348m.g, Ciclev10019350m.g, Ciclev10019371m.g, Ciclev10019374m.g, Ciclev10019386m.g, Ciclev10019410m.g, Ciclev10019416m.g, Ciclev10019422m.g, Ciclev10019486m.g, Ciclev10019505m.g, Ciclev10019506m.g, Ciclev10019518m.g, Ciclev10019526m.g, Ciclev10019529m.g, Ciclev10019534m.g,
Ciclev10019538m.g, Ciclev10019544m.g, Ciclev10019548m.g, Ciclev10019555m.g, Ciclev10019564m.g, Ciclev10019566m.g, Ciclev10019568m.g, Ciclev10019576m.g, Ciclev10019581m.g, Ciclev10019584m.g, Ciclev10019588m.g, Ciclev10019592m.g, Ciclev10019598m.g, Ciclev10019612m.g, Ciclev10019614m.g, Ciclev10019617m.g, Ciclev10019622m.g, Ciclev10019625m.g, Ciclev10019670m.g, Ciclev10019673m.g, Ciclev10019710m.g, Ciclev10019719m.g, Ciclev10019720m.g, Ciclev10019728m.g, Ciclev10019729m.g,
Ciclev10019751m.g, Ciclev10019763m.g, Ciclev10019765m.g, Ciclev10019766m.g, Ciclev10019772m.g, Ciclev10019794m.g, Ciclev10019800m.g, Ciclev10019814m.g, Ciclev10019852m.g, Ciclev10019856m.g, Ciclev10019857m.g, Ciclev10019859m.g, Ciclev10019862m.g, Ciclev10019863m.g, Ciclev10019872m.g, Ciclev10019874m.g, Ciclev10019884m.g, Ciclev10019894m.g, Ciclev10019897m.g, Ciclev10019899m.g, Ciclev10019902m.g, Ciclev10019915m.g, Ciclev10019935m.g, Ciclev10019940m.g, Ciclev10019941m.g,
Ciclev10019949m.g, Ciclev10019953m.g, Ciclev10019957m.g, Ciclev10019962m.g, Ciclev10019963m.g, Ciclev10019965m.g, Ciclev10019979m.g, Ciclev10019982m.g, Ciclev10020011m.g, Ciclev10020013m.g, Ciclev10020016m.g, Ciclev10020017m.g, Ciclev10020020m.g, Ciclev10020027m.g, Ciclev10020033m.g, Ciclev10020038m.g, Ciclev10020054m.g, Ciclev10020066m.g, Ciclev10020068m.g, Ciclev10020074m.g, Ciclev10020086m.g, Ciclev10020092m.g, Ciclev10020094m.g, Ciclev10020104m.g, Ciclev10020117m.g,
Ciclev10020119m.g, Ciclev10020144m.g, Ciclev10020157m.g, Ciclev10020158m.g, Ciclev10020161m.g, Ciclev10020164m.g, Ciclev10020175m.g, Ciclev10020184m.g, Ciclev10020214m.g, Ciclev10020221m.g, Ciclev10020224m.g, Ciclev10020229m.g, Ciclev10020262m.g, Ciclev10020263m.g, Ciclev10020281m.g, Ciclev10020291m.g, Ciclev10020296m.g, Ciclev10020312m.g, Ciclev10020317m.g, Ciclev10020320m.g, Ciclev10020351m.g, Ciclev10020359m.g, Ciclev10020365m.g, Ciclev10020366m.g, Ciclev10020371m.g,
Ciclev10020384m.g, Ciclev10020385m.g, Ciclev10020388m.g, Ciclev10020409m.g, Ciclev10020410m.g, Ciclev10020411m.g, Ciclev10020424m.g, Ciclev10020428m.g, Ciclev10020450m.g, Ciclev10020455m.g, Ciclev10020460m.g, Ciclev10020463m.g, Ciclev10020467m.g, Ciclev10020487m.g, Ciclev10020491m.g, Ciclev10020507m.g, Ciclev10020521m.g, Ciclev10020526m.g, Ciclev10020539m.g, Ciclev10020545m.g, Ciclev10020565m.g, Ciclev10020605m.g, Ciclev10020607m.g, Ciclev10020610m.g, Ciclev10020618m.g,
Ciclev10020621m.g, Ciclev10020624m.g, Ciclev10020644m.g, Ciclev10020645m.g, Ciclev10020658m.g, Ciclev10020680m.g, Ciclev10020692m.g, Ciclev10020693m.g, Ciclev10020707m.g, Ciclev10020714m.g, Ciclev10020718m.g, Ciclev10020720m.g, Ciclev10020722m.g, Ciclev10020723m.g, Ciclev10020730m.g, Ciclev10020747m.g, Ciclev10020764m.g, Ciclev10020781m.g, Ciclev10020796m.g, Ciclev10020798m.g, Ciclev10020806m.g, Ciclev10020807m.g, Ciclev10020809m.g, Ciclev10020814m.g, Ciclev10020815m.g,
Ciclev10020840m.g, Ciclev10020852m.g, Ciclev10020868m.g, Ciclev10020878m.g, Ciclev10020909m.g, Ciclev10020911m.g, Ciclev10020918m.g, Ciclev10020922m.g, Ciclev10020923m.g, Ciclev10020925m.g, Ciclev10020935m.g, Ciclev10020940m.g, Ciclev10020944m.g, Ciclev10020945m.g, Ciclev10020957m.g, Ciclev10020959m.g, Ciclev10020970m.g, Ciclev10020988m.g, Ciclev10020997m.g, Ciclev10021009m.g, Ciclev10021032m.g, Ciclev10021038m.g, Ciclev10021043m.g, Ciclev10021055m.g, Ciclev10021075m.g,
Ciclev10021104m.g, Ciclev10021106m.g, Ciclev10021116m.g, Ciclev10021126m.g, Ciclev10021128m.g, Ciclev10021131m.g, Ciclev10021141m.g, Ciclev10021151m.g, Ciclev10021153m.g, Ciclev10021159m.g, Ciclev10021162m.g, Ciclev10021171m.g, Ciclev10021174m.g, Ciclev10021185m.g, Ciclev10021186m.g, Ciclev10021191m.g, Ciclev10021224m.g, Ciclev10021235m.g, Ciclev10021245m.g, Ciclev10021249m.g, Ciclev10021277m.g, Ciclev10021287m.g, Ciclev10021305m.g, Ciclev10021331m.g, Ciclev10021357m.g,
Ciclev10021376m.g, Ciclev10021384m.g, Ciclev10021392m.g, Ciclev10021427m.g, Ciclev10021429m.g, Ciclev10021437m.g, Ciclev10021439m.g, Ciclev10021443m.g, Ciclev10021454m.g, Ciclev10021457m.g, Ciclev10021462m.g, Ciclev10021489m.g, Ciclev10021491m.g, Ciclev10021507m.g, Ciclev10021532m.g, Ciclev10021557m.g, Ciclev10021576m.g, Ciclev10021586m.g, Ciclev10021621m.g, Ciclev10021626m.g, Ciclev10021647m.g, Ciclev10021652m.g, Ciclev10021677m.g, Ciclev10021696m.g, Ciclev10021699m.g,
Ciclev10021713m.g, Ciclev10021717m.g, Ciclev10021720m.g, Ciclev10021726m.g, Ciclev10021731m.g, Ciclev10021732m.g, Ciclev10021740m.g, Ciclev10021750m.g, Ciclev10021771m.g, Ciclev10021791m.g, Ciclev10021814m.g, Ciclev10021818m.g, Ciclev10021827m.g, Ciclev10021859m.g, Ciclev10021862m.g, Ciclev10021865m.g, Ciclev10021891m.g, Ciclev10021907m.g, Ciclev10021923m.g, Ciclev10021938m.g, Ciclev10021944m.g, Ciclev10021958m.g, Ciclev10021969m.g, Ciclev10021988m.g, Ciclev10021994m.g,
Ciclev10022025m.g, Ciclev10022056m.g, Ciclev10022077m.g, Ciclev10022082m.g, Ciclev10022085m.g, Ciclev10022088m.g, Ciclev10022111m.g, Ciclev10022113m.g, Ciclev10022114m.g, Ciclev10022115m.g, Ciclev10022117m.g, Ciclev10022124m.g, Ciclev10022129m.g, Ciclev10022134m.g, Ciclev10022137m.g, Ciclev10022153m.g, Ciclev10022155m.g, Ciclev10022157m.g, Ciclev10022162m.g, Ciclev10022186m.g, Ciclev10022218m.g, Ciclev10022220m.g, Ciclev10022245m.g, Ciclev10022256m.g, Ciclev10022315m.g,
Ciclev10022317m.g, Ciclev10022320m.g, Ciclev10022324m.g, Ciclev10022335m.g, Ciclev10022337m.g, Ciclev10022350m.g, Ciclev10022357m.g, Ciclev10022362m.g, Ciclev10022366m.g, Ciclev10022368m.g, Ciclev10022394m.g, Ciclev10022438m.g, Ciclev10022440m.g, Ciclev10022452m.g, Ciclev10022453m.g, Ciclev10022463m.g, Ciclev10022480m.g, Ciclev10022497m.g, Ciclev10022514m.g, Ciclev10022530m.g, Ciclev10022531m.g, Ciclev10022532m.g, Ciclev10022544m.g, Ciclev10022560m.g, Ciclev10022571m.g,
Ciclev10022582m.g, Ciclev10022591m.g, Ciclev10022623m.g, Ciclev10022632m.g, Ciclev10022634m.g, Ciclev10022640m.g, Ciclev10022656m.g, Ciclev10022662m.g, Ciclev10022665m.g, Ciclev10022680m.g, Ciclev10022685m.g, Ciclev10022733m.g, Ciclev10022737m.g, Ciclev10022740m.g, Ciclev10022751m.g, Ciclev10022755m.g, Ciclev10022776m.g, Ciclev10022781m.g, Ciclev10022785m.g, Ciclev10022801m.g, Ciclev10022804m.g, Ciclev10022806m.g, Ciclev10022836m.g, Ciclev10022841m.g, Ciclev10022847m.g,
Ciclev10022855m.g, Ciclev10022874m.g, Ciclev10022908m.g, Ciclev10022911m.g, Ciclev10022924m.g, Ciclev10022947m.g, Ciclev10022950m.g, Ciclev10022968m.g, Ciclev10022969m.g, Ciclev10022971m.g, Ciclev10022976m.g, Ciclev10022977m.g, Ciclev10022979m.g, Ciclev10022984m.g, Ciclev10022989m.g, Ciclev10022993m.g, Ciclev10022996m.g, Ciclev10023021m.g, Ciclev10023024m.g, Ciclev10023033m.g, Ciclev10023056m.g, Ciclev10023058m.g, Ciclev10023068m.g, Ciclev10023082m.g, Ciclev10023085m.g

Regulon: Ciclev10018094m.g targets
